L-lysine degradation via saccharopine pathway in Daphnia magna

Class: Amino-acid degradation. Proteins placed by automatic annotation (unreviewed entries).

Sub-pathway: glutaryl-CoA from L-lysine
Step 1 of 6: saccharopine dehydrogenase (NADP(+), L-lysine-forming) (EC 1.5.1.8); saccharopine dehydrogenase (NAD(+), L-glutamate-forming) (EC 1.5.1.9). Genes: APZ42_033283 (A0A0P5IJN4), EOG090X0141 (A0A4Y7MIT1)
  L-saccharopine + NADP(+) + H2O = L-lysine + 2-oxoglutarate + NADPH + H(+) [RHEA:19373]
  L-saccharopine + NAD(+) + H2O = (S)-2-amino-6-oxohexanoate + L-glutamate + NADH + H(+) [RHEA:24520]
Step 1 of 6: saccharopine dehydrogenase (NAD(+), L-glutamate-forming) (EC 1.5.1.9); saccharopine dehydrogenase (NADP(+), L-lysine-forming) (EC 1.5.1.8). Genes: EOG090X0141 (A0A4Y7MF71)
  L-saccharopine + NAD(+) + H2O = (S)-2-amino-6-oxohexanoate + L-glutamate + NADH + H(+) [RHEA:24520]
  L-saccharopine + NADP(+) + H2O = L-lysine + 2-oxoglutarate + NADPH + H(+) [RHEA:19373]

Not placed at a step:
Other members. Genes: APZ42_011457 (A0A162SPR0), EOG090X0141 (A0A4Y7MNF8)
